Organism: Paenacidovorax monticola KACC 19171, genome GCF_014489595.1 (Betaproteobacteria); 4 of 7 orthologous groups of one pathway present.

- Dcd, dCTP deaminase (COG0717; EC 3.5.4.13): H9L24_RS20890 (WP_187736235.1, 190 aa)
- Dut, dUTP pyrophosphatase (dUTPase) (COG0756; EC 3.6.1.23): H9L24_RS08775 (WP_187737813.1, 148 aa)
- ThyA, Thymidylate synthase (COG0207; EC 2.1.1.45): H9L24_RS07660 (WP_187737646.1, 270 aa)
- Tmk, Thymidylate kinase (COG0125; EC 2.7.4.9): H9L24_RS03500 (WP_187736998.1, 225 aa)
Not found in this genome: NrdD (COG1328), Dut2 (COG4508), ThyX (COG1351)

Pathway or system: Thymidylate biosynthesis.
